A KEGG organism pathway
Organism: Trichechus manatus latirostris (Florida manatee) (Eukaryotes > Animals > Mammals > other Eutheria)
Projected from a reference pathway through KEGG orthologs, so not all of it need apply to this organism.

[Interactions and regulation (reference wiring, genes placed by orthology)]
Key: -> activation, -| inhibition, => induced expression, =| repressed expression, --- binding, -+- dissociation, ..> indirect effect, -/- lost interaction, ... state change.
CCL5 group (CCL5, CCL14, CCL16, 101340395 [CCL3], 101340657 [CCL3], 101361964 [CCL3], 101359398 [CCL8], 101361709 [CCL15_23]) -> 101358538 [CCR1]
CCL27 group (CCL5, CCL27, CCL28, 101361709 [CCL15_23], 101347534 [CCL11], 111819701 [CCL27]) -> 101358798 [CCR3]
CCL20 -> CCR6
CCL1 -> CCR8
CXCL6 group (CXCL6, CXCL8, 101346678 [CXCL1_2_3], 101357988 [CXCL1_2_3]) -> CXCR1
CXCL12 -> CXCR4/ACKR3
IL10 -> the complex of IL10RB + IL10RA
TNF -> TNFRSF1A; TNFRSF1B
LTA -> TNFRSF1A; LTBR; TNFRSF1B; TNFRSF14
TNFSF14 -> LTBR; TNFRSF14
CCL17/CCL22/CCL5 -> CCR4
CXCL6 group -> CXCR2
IL6 -> IL6R
101359398 [CCL8] group (CCL27, 101359398 [CCL8], 101358871 [CCL2], 111819701 [CCL27]) -> CCR2
IL2 -> the complex of IL2RG + IL2RB + IL2RA; the complex of IL2RG + IL2RB
TNFSF10 -> 101348450 [TNFRSF10A_B]
101340395 [CCL3] group (CCL5, 101340395 [CCL3], 101340657 [CCL3], 101361964 [CCL3], 101353264 [CCL4], 101359398 [CCL8]) -> 101341365 [CCR5]
CCL27/CCL28/111819701 [CCL27] -> CCR10
CXCL9 group (CXCL9, CXCL10, CXCL11, CXCL13, 101346937 [PF4]) -> CXCR3
CXCL13 -> CXCR5
XCL1 -> XCR1
IL18/IL37 -> the complex of IL18RAP + IL18R1
CCL19/CCL21 -> ACKR4/CCR7
CX3CL1 -> CX3CR1
IL19/IL20/IL24 -> the complex of IL20RB + IL20RA
IL34 -> CSF1R
CSF1 -> CSF1R
IL20/IL24 -> the complex of IL20RB + IL22RA1

[Genes]
TNF (101342656): tumor necrosis factor [K03156]
TNFRSF1A (101341867): tumor necrosis factor receptor superfamily member 1A [K03158]
LTBR (101350096): tumor necrosis factor receptor superfamily member 3 [K03159]
CXCR1 (101342750): C-X-C chemokine receptor type 1 [K04175]
101358538: C-C chemokine receptor type 1 isoform X2 [K04176]
CCR2 (101341117): C-C chemokine receptor type 2 [K04177]
101358798: C-C chemokine receptor type 3 [K04178]
CCR4 (101351151): C-C chemokine receptor type 4 [K04179]
101341365: C-C chemokine receptor type 5 [K04180]
CCR6 (101361721): C-C chemokine receptor type 6 [K04181]
CCR7 (101342758): C-C chemokine receptor type 7 isoform X1 [K04182]
CCR8 (101342927): C-C chemokine receptor type 8 isoform X1 [K04183]
CCR9 (101340339): C-C chemokine receptor type 9 isoform X1 [K04184]
CCR10 (101352854): C-C chemokine receptor type 10 [K04185]
ACKR4 (101349970): atypical chemokine receptor 4 [K04186]
CXCR3 (101354345): C-X-C chemokine receptor type 3 isoform X2 [K04188]
CXCR4 (101349103): C-X-C chemokine receptor type 4 isoform X1 [K04189]
CXCR5 (101348201): C-X-C chemokine receptor type 5 [K04190]
CX3CR1 (101343179): CX3C chemokine receptor 1 [K04192]
XCR1 (101340865): chemokine XC receptor 1 [K04193]
ACKR3 (101343903): atypical chemokine receptor 3 [K04304]
TNFSF10 (101359129): tumor necrosis factor ligand superfamily member 10 isoform X2 [K04721]
101348450: tumor necrosis factor receptor superfamily member 10A [K04722]
CXCR2 (101342494): C-X-C chemokine receptor type 2 [K05050]
IL6R (101356003): interleukin-6 receptor subunit alpha isoform X1 [K05055]
IL6ST (101353064): interleukin-6 receptor subunit beta isoform X1 [K05060]
IL2RA (101342095): interleukin-2 receptor subunit alpha [K05068]
IL2RB (101344371): interleukin-2 receptor subunit beta [K05069]
IL2RG (101359472): cytokine receptor common subunit gamma isoform X1 [K05070]
CSF1R (101360266): macrophage colony-stimulating factor 1 receptor [K05090; EC 2.7.10.1]
IL10RA (101360959): interleukin 10 receptor alpha [K05134]
IL10RB (101361467): interleukin 10 receptor beta [K05135]
IL20RA (101345836): interleukin 20 receptor alpha [K05136]
IL20RB (101355538): interleukin 20 receptor beta [K05137]
IL22RA1 (101353815): interleukin 22 receptor alpha 1 [K05138]
TNFRSF1B (101357884): tumor necrosis factor receptor superfamily member 1B [K05141]
TNFRSF14 (101359570): tumor necrosis factor receptor superfamily member 14 [K05152]
IL18R1 (101343295): interleukin 18 receptor 1 [K05173]
IL18RAP (101357515): interleukin 18 receptor accessory protein [K05174]
IL6 (101351590): interleukin-6 [K05405]
101346937: platelet factor 4 [K05407]
101340395: C-C motif chemokine 3-like [K05408]
101340657: C-C motif chemokine 3-like [K05408]
101361964: regakine-1-like [K05408]
CXCL9 (101353256): C-X-C motif chemokine 9 [K05416]
IL2 (101360180): interleukin-2 [K05429]
IL10 (101342743): interleukin-10 [K05443]
IL19 (101360403): interleukin 19 [K05444]
CSF1 (101357438): macrophage colony-stimulating factor 1 isoform X3 [K05453]
LTA (101342393): lymphotoxin-alpha [K05468]
TNFSF14 (101351243): tumor necrosis factor ligand superfamily member 14 [K05477]
IL18 (101348624): interleukin-18 [K05482]
IL37 (101361725): interleukin 37 [K05485]
101346678: growth-regulated alpha protein-like [K05505]
101357988: growth-regulated protein homolog gamma-like [K05505]
CXCL6 (101358249): C-X-C motif chemokine 6 isoform X2 [K05506]
XCL1 (101357913): lymphotactin [K05507]
CX3CL1 (101352858): fractalkine isoform X2 [K05508]
101361709: C-C motif chemokine 15 [K05511]
CCL19 (101360215): C-C motif chemokine 19 [K05512]
CCL28 (101355148): C-C motif chemokine 28 [K05513]
CCL1 (101359659): C-C motif chemokine 1 [K05514]
CXCL8 (101358515): interleukin 8 [K10030]
CXCL12 (101347066): stromal cell-derived factor 1 [K10031]
CXCL13 (101358081): C-X-C motif chemokine 13 [K10032]
CXCL14 (101345654): C-X-C motif chemokine 14 [K10033]
CCL5 (101352479): C-C motif chemokine 5 [K12499]
CXCL10 (101352998): C-X-C motif chemokine 10 [K12671]
CXCL11 (101352733): C-X-C motif chemokine 11 [K12672]
101353264: C-C motif chemokine 4 [K12964]
101358871: C-C motif chemokine 2 [K14624]
CCL20 (101352919): C-C motif chemokine 20 isoform X3 [K14625]
CCL21 (101359954): C-C motif chemokine 21 [K16062]
101359398: C-C motif chemokine 8-like [K16596]
101347534: eotaxin isoform X2 [K16597]
CCL27 (105755989): LOW QUALITY PROTEIN: C-C motif chemokine 27 [K16598]
111819701: uncharacterized protein LOC111819701 [K16598]
CCL17 (101360556): C-C motif chemokine 17 [K21083]
CCL14 (101352743): C-C motif chemokine 14 [K21092]
CCL16 (101353007): C-C motif chemokine 16 [K21093]
CCL22 (101360819): C-C motif chemokine 22 [K21095]
IL34 (101341364): interleukin 34 [K22633]
IL20 (101342487): interleukin 20 [K22667]
IL24 (101360139): interleukin 24 [K22668]

This pathway is Viral protein interaction with cytokine and cytokine receptor - Trichechus manatus latirostris (Florida manatee).
KEGG pathway tmu04061
Class: Environmental Information Processing > Signaling molecules and interaction

Viruses have evolved diverse mechanisms to evade detection and destruction by the immune system, including copying and repurposing host cytokine and cytokine receptor genes. Viral cytokines and cytokine receptors, together with a group of structurally unique, soluble, cytokine-binding or cytokine receptor-binding proteins, represent the three major molecular strategies for subversion and modulation of the host cytokine networks mainly in large DNA viruses. Viral cytokines and cytokine receptor homologs, including other binding proteins, may activate or inhibit cytokine signaling and possibly affect different aspects of immunity.
